Cell cycle organisation > cytokinesis > cell-plate formation > cell-plate-SNARE assembly protein (SEC11/KEULE)
Tarenaya hassleriana, MapMan bin assignment (PLAZA 5.0)

Identifier: 13.4.2.4
Parent bin: Cell cycle organisation > cytokinesis > cell-plate formation

Genes assigned to this bin (4):
- THA.LOC104809441
- THA.LOC104801480
- THA.LOC104806350
- THA.LOC104818382
